One subsystem of EMBL GEMs Lactobacillus curieae CCTCC M 2011381, a genome-scale metabolic model of Lactobacillus curieae CCTCC M 2011381: 23 reactions and 9 genes.
The model file names no subsystems; reactions are grouped by the subsystem or pathway that their identifiers have in BiGG, VMH, KEGG or MetaCyc, so a group may be only a fragment of its pathway.

1. Homoserine O trans acetylase, EC 2.3.1.31
   Acetyl-CoA + L-Homoserine <-> Coenzyme A + O Acetyl L homoserine  (cytosol)
   Genes: WP_035168109.1

2. O acetylhomoserine  thiol  lyase, EC 2.5.1.49
   Hydrogen sulfide + O Acetyl L homoserine -> Acetate + H+ + L-Homocysteine  (cytosol)
   Genes: WP_035166673.1 or WP_035168109.1

3. Homocysteine Methyltransferase, EC 2.1.1.10
   L-Homocysteine + S-Methyl-L-methionine -> H+ + 2 L-Methionine  (cytosol)

4. Methionine adenosyltransferase, EC 2.5.1.6
   ATP + H2O + L-Methionine -> S-Adenosyl-L-methionine + Phosphate + Diphosphate  (cytosol)
   Genes: WP_035167421.1

5. Cytosine 5 methyltransferase, EC 2.1.1.37
   S-Adenosyl-L-methionine + Cytosine <-> S-Adenosyl-L-homocysteine + H+ + 5-Methylcytosine  (cytosol)

6. S-adenosylhomocysteine nucleosidase, EC 3.2.2.9
   S-Adenosyl-L-homocysteine + H2O -> Adenine + S-Ribosyl-L-homocysteine  (cytosol)
   Genes: WP_035168562.1

7. S-ribosylhomocysteine cleavage enzyme, EC 4.4.1.21
   S-Ribosyl-L-homocysteine -> 4,5-dihydroxy-2,3-pentanedione + L-Homocysteine  (cytosol)
   Genes: WP_035166420.1

8. 4,5-dihydroxy-2,3-pentanedione cyclization (spontaneous)
   4,5-dihydroxy-2,3-pentanedione -> (2R,4S)-2-methyl-2,4-dihydroxydihydrofuran-3-one  (cytosol)
   Genes: none (spontaneous)

9. (2R,4S)-2-methyl-2,3,3,4-tetrahydroxytetrahydrofuran synthesis (spontaneous)
   H2O + (2R,4S)-2-methyl-2,4-dihydroxydihydrofuran-3-one -> (2R,4S)-2-methyl-2,3,3,4-tetrahydroxytetrahydrofuran  (cytosol)
   Genes: none (spontaneous)

10. Methionine synthase, EC 2.1.1.13
   5-Methyltetrahydrofolate + L-Homocysteine -> H+ + L-Methionine + 5,6,7,8-Tetrahydrofolate  (cytosol)
   Genes: WP_035166421.1

11. Methionine g lyase, EC 4.4.1.11
   H2O + L-Methionine -> 2-Oxobutanoate + Ammonium + Methanethiol  (cytosol)

12. Methionine oxidation (spontaneous)
   Hydrogen peroxide + L-Methionine -> H2O + L-Methionine Sulfoxide  (cytosol)
   Genes: none (spontaneous)

13. L-methionine-S-oxide reductase, EC 1.8.4.14
   L-Methionine Sulfoxide + Reduced thioredoxin -> H2O + L-Methionine + Oxidized thioredoxin  (cytosol)
   Genes: WP_035167180.1

14. Methionine oxidation 2 (spontaneous)
   Hydrogen peroxide + L-Methionine -> H2O + L-methionine-R-sulfoxide  (cytosol)
   Genes: none (spontaneous)

15. L-methionine-R-sulfoxide reductase, EC 1.8.4.14
   L-methionine-R-sulfoxide + Reduced thioredoxin -> H2O + L-Methionine + Oxidized thioredoxin  (cytosol)
   Genes: WP_035167180.1

16. METS, EC 2.1.1.13
   5-Methyltetrahydrofolate + L-Homocysteine -> L-Methionine + 5,6,7,8-Tetrahydrofolate  (cytosol)
   Genes: WP_035166421.1

17. Metb1, EC 2.5.1.48
   L-Cysteine + O Acetyl L homoserine -> Acetate + L-Cystathionine + H+  (cytosol)
   Genes: WP_035166673.1

18. Cystathionine g lyase, EC 4.4.1.1
   L-Cystathionine + H2O -> 2-Oxobutanoate + L-Cysteine + Ammonium  (cytosol)
   Genes: WP_035166673.1

19. O-succinylhomoserine lyase (L-cysteine), EC 2.5.1.48
   L-Cysteine + O-Succinyl-L-homoserine -> L-Cystathionine + H+ + Succinate  (cytosol)
   Genes: WP_035166673.1 or WP_052127622.1

20. Homoserine O-succinyltransferase, EC 2.3.1.46
   L-Homoserine + Succinyl-CoA -> Coenzyme A + O-Succinyl-L-homoserine  (cytosol)
   Genes: WP_035168108.1

21. O succinylhomoserine lyase  H2S, EC 2.5.1.-, 2.5.1.48
   Hydrogen sulfide + O-Succinyl-L-homoserine -> L-Homocysteine + Succinate  (cytosol)
   Genes: WP_052127622.1

22. O-succinylhomoserine lyase (H2S), EC 2.5.1.48
   Hydrogen sulfide + O-Succinyl-L-homoserine -> H+ + L-Homocysteine + Succinate  (cytosol)
   Genes: WP_035166673.1 or WP_035168109.1

23. O succinylhomoserine lyase  elimination   reversible, EC 4.2.99.9
   H2O + O-Succinyl-L-homoserine -> 2-Oxobutanoate + H+ + Ammonium + Succinate  (cytosol)
   Genes: WP_035166673.1 or WP_052127622.1

Subsystem: Methionine Metabolism